One subsystem of EMBL GEMs Lactobacillus pasteurii DSM 23907 CRBIP 24 76 type strain CRBIP 24 76, a genome-scale metabolic model of Lactobacillus pasteurii DSM 23907 CRBIP 24 76 type strain CRBIP 24 76: 80 reactions and 32 genes.
The model file names no subsystems; reactions are grouped by the subsystem or pathway that their identifiers have in BiGG, VMH, KEGG or MetaCyc, so a group may be only a fragment of its pathway.

- 2',3'-Cyclic UMP + H2O => 3'-UMP + H+ in the periplasm. 2',3'-cyclic-nucleotide phosphodiesterase (UMP) (periplasm) (EC 3.1.4.16), encoded by WP_009559913.1.
- 3'-UMP + H2O => Phosphate + Uridine in the periplasm. 3'-nucleotidase (UMP) (periplasm) (EC 3.1.3.6), encoded by WP_009559913.1.
- 2',3'-Cyclic CMP + H2O => 3'-cmp + H+ in the periplasm. 2',3'-cyclic-nucleotide phosphodiesterase (CMP) (periplasm) (EC 3.1.4.16), encoded by WP_009559913.1.
- 3'-cmp + H2O => Cytidine + Phosphate in the periplasm. 3'-nucleotidase (CMP) (periplasm) (EC 3.1.3.6), encoded by WP_009559913.1.
- 2',3'-Cyclic AMP + H2O => 3'-AMP + H+ in the periplasm. 2',3'-cyclic-nucleotide phosphodiesterase (AMP) (periplasm) (EC 3.1.4.16), encoded by WP_009559913.1.
- 3'-AMP + H2O => Adenosine + Phosphate in the periplasm. 3'-nucleotidase (AMP) (periplasm) (EC 3.1.3.6), encoded by WP_009559913.1.
- 2',3'-Cyclic GMP + H2O => 3'-GMP + H+ in the periplasm. 2',3'-cyclic-nucleotide phosphodiesterase (GMP) (periplasm) (EC 3.1.4.16), encoded by WP_009559913.1.
- 3'-GMP + H2O => Guanosine + Phosphate in the periplasm. 3'-nucleotidase (GMP) (periplasm) (EC 3.1.3.6), encoded by WP_009559913.1.
- AMP + ATP <=> 2 ADP in the cytosol. Adenylate kinase (EC 2.7.4.3), encoded by WP_009559731.1.
- AMP + GTP <=> ADP + GDP in the cytosol. Adentylate kinase (GTP) (EC 2.7.4.4), encoded by WP_009559731.1.
- ATP => CAMP + Diphosphate in the cytosol. Adenylate cyclase (EC 4.6.1.1), no gene assigned.
- CAMP + H2O => AMP + H+ in the cytosol. 3',5'-cyclic-nucleotide phosphodiesterase (EC 3.1.4.53), encoded by WP_009559352.1.
- ADPribose + H2O => AMP + 2 H+ + Alpha-D-Ribose 5-phosphate in the cytosol. ADPribose diphosphatase (EC 3.6.1.13), encoded by WP_009559967.1.
- ATP + H+ + H2O => ITP + Ammonium in the cytosol. ATP amine hydrolysis (spontaneous) (EC 3.5.4.18), spontaneous (no gene).
- AMP + ITP <=> ADP + IDP in the cytosol. Adentylate kinase (ITP), encoded by WP_009559731.1.
- H2O + ITP => H+ + IDP + Phosphate in the cytosol. Nucleoside-triphosphatase (ITP) (EC 3.6.1.5), encoded by WP_009560292.1.
- H2O + ITP => H+ + IMP + Diphosphate in the cytosol. Nucleoside triphosphate pyrophosphorylase (itp) (EC 3.6.1.8), encoded by WP_040537327.1.
- H2O + IMP => Inosine + Phosphate in the cytosol. 5'-nucleotidase (IMP) (EC 3.1.3.5), encoded by WP_009559822.1.
- H2O + Inosine => Hypoxanthine + D-Ribose in the cytosol. Inosine hydrolase (EC 3.2.2.8), encoded by WP_009560552.1.
- Hypoxanthine + 5-Phospho-alpha-D-ribose 1-diphosphate => IMP + Diphosphate in the cytosol. Hypoxanthine phosphoribosyltransferase (Hypoxanthine) (EC 2.4.2.8), encoded by WP_009560541.1.
- Inosine + Phosphate <=> Hypoxanthine + Alpha-D-Ribose 1-phosphate in the cytosol. Purine-nucleoside phosphorylase (Inosine) (EC 2.4.2.15), encoded by WP_009559018.1.
- Deoxyinosine + Phosphate <=> 2-Deoxy-D-ribose 1-phosphate + Hypoxanthine in the cytosol. Purine-nucleoside phosphorylase (Deoxyinosine) (EC 2.4.2.4), encoded by WP_009559018.1.
- Deoxyuridine + Phosphate <=> 2-Deoxy-D-ribose 1-phosphate + Uracil in the cytosol. Deoxyuridine phosphorylase (EC 2.4.2.4), encoded by WP_009559018.1.
- Deoxyadenosine + Phosphate <=> 2-Deoxy-D-ribose 1-phosphate + Adenine in the cytosol. Purine-nucleoside phosphorylase (Deoxyadenosine) (EC 2.4.2.1), encoded by WP_009559018.1.
- Deoxyguanosine + Phosphate <=> 2-Deoxy-D-ribose 1-phosphate + Guanine in the cytosol. Purine-nucleoside phosphorylase (Deoxyguanosine) (EC 2.4.2.4), encoded by WP_009559018.1.
- Guanine + 5-Phospho-alpha-D-ribose 1-diphosphate => GMP + Diphosphate in the cytosol. Guanine phosphoribosyltransferase (EC 2.4.2.8), encoded by WP_009560227.1 or WP_009560541.1.
- ATP + GMP <=> ADP + GDP in the cytosol. Guanylate kinase (GMP:ATP) (EC 2.7.4.8), encoded by WP_009558841.1 or WP_009560300.1.
- GMP + H2O => Guanosine + Phosphate in the cytosol. 5'-nucleotidase (GMP) (EC 3.1.3.5), encoded by WP_009559822.1 or WP_009559913.1.
- Guanosine + Phosphate <=> Guanine + Alpha-D-Ribose 1-phosphate in the cytosol. Purine-nucleoside phosphorylase (Guanosine) (EC 2.4.2.15), encoded by WP_009559018.1.
- Adenosine + Phosphate <=> Adenine + Alpha-D-Ribose 1-phosphate in the cytosol. Purine-nucleoside phosphorylase (Adenosine) (EC 2.4.2.1), encoded by WP_009559018.1.
- Adenine + H+ + H2O => Hypoxanthine + Ammonium in the cytosol. Adenine deaminase (EC 3.5.4.2), encoded by WP_009559101.1.
- Adenine + 5-Phospho-alpha-D-ribose 1-diphosphate => AMP + Diphosphate in the cytosol. Adenine phosphoribosyltransferase (EC 2.4.2.8), encoded by WP_009559660.1 or WP_009560227.1.
- Phosphate + Xanthosine <=> Alpha-D-Ribose 1-phosphate + Xanthine in the cytosol. Purine-nucleoside phosphorylase (Xanthosine) (EC 2.4.2.1), encoded by WP_009559018.1.
- 5-Phospho-alpha-D-ribose 1-diphosphate + Xanthine => Diphosphate + Xanthosine 5'-phosphate in the cytosol. Xanthine phosphoribosyltransferase (EC 2.4.2.8), encoded by WP_040537319.1.
- H2O + Xanthosine 5'-phosphate => Phosphate + Xanthosine in the cytosol. 5'-nucleotidase (XMP) (EC 3.1.3.5), encoded by WP_009559822.1 or WP_009559913.1.
- H2O + Xanthosine => D-Ribose + Xanthine in the cytosol. Xanthosine hydrolase (EC 3.2.2.1), encoded by WP_009560552.1.
- 5-Phospho-alpha-D-ribose 1-diphosphate + Uracil => Diphosphate + UMP in the cytosol. Uracil phosphoribosyltransferase (EC 2.4.2.9), encoded by WP_009559604.1 or WP_009560014.1.
- H2O + UMP => Phosphate + Uridine in the cytosol. 5'-nucleotidase (UMP) (EC 3.1.3.5), encoded by WP_009559201.1 or WP_009559822.1 or WP_009559913.1.
- ATP + Uridine => ADP + H+ + UMP in the cytosol. Uridine kinase  ATPUridine (EC 2.7.1.48), encoded by WP_009560562.1.
- ATP + UMP <=> ADP + UDP in the cytosol. UMP kinase (EC 2.7.4.4), encoded by WP_009559900.1 or WP_009560250.1.
- GTP + Uridine => GDP + H+ + UMP in the cytosol. Uridine kinase (GTP:Uridine) (EC 2.7.1.48), encoded by WP_009560562.1.
- ATP + CMP <=> ADP + CDP in the cytosol. Cytidylate kinase (CMP) (EC 2.7.4.25), encoded by WP_009559900.1.
- CDP + Reduced thioredoxin => DCDP + H2O + Oxidized thioredoxin in the cytosol. Ribonucleoside-diphosphate reductase (CDP) (EC 1.17.4.1), encoded by WP_009559809.1.
- ATP + DCMP <=> ADP + DCDP in the cytosol. Cytidylate kinase (dCMP) (EC 2.7.4.25), encoded by WP_009559900.1.
- ATP + DAMP <=> ADP + DADP in the cytosol. Deoxyadenylate kinase (EC 2.7.4.3), encoded by WP_009559731.1 or WP_009559881.1.
- ATP + DGMP <=> ADP + DGDP in the cytosol. Deoxyguanylate kinase (dGMP:ATP) (EC 2.7.4.8), encoded by WP_009558841.1 or WP_009560300.1.
- GTP + H+ + H2O => Ammonium + XTP in the cytosol. GTP amine hydrolysis (spontaneous), spontaneous (no gene).
- H2O + XTP => H+ + Diphosphate + Xanthosine 5'-phosphate in the cytosol. Nucleoside triphosphate pyrophosphorylase (xtp) (EC 3.6.1.66), encoded by WP_040537327.1.
- ATP + GDP <=> ADP + GTP in the cytosol. Nucleoside-diphosphate kinase (ATP:GDP) (EC 2.7.4.6), no gene assigned.
- ATP + H+ + Nicotinate D-ribonucleotide <=> Deamino-NAD+ + Diphosphate in the cytosol. Nicotinate-nucleotide adenylyltransferase (EC 2.7.7.18), encoded by WP_009560357.1.
- DCMP + H2O => Deoxycytidine + Phosphate in the cytosol. 5'-nucleotidase (dCMP) (EC 3.1.3.89), encoded by WP_009559913.1.
- CMP + H2O => Cytidine + Phosphate in the cytosol. 5'-nucleotidase (CMP) (EC 3.1.3.91), encoded by WP_009559822.1 or WP_009559913.1.
- ATP + Cytidine => ADP + CMP + H+ in the cytosol. ATP:cytidine 5'-phosphotransferase (EC 2.7.1.48), encoded by WP_009560562.1.
- Cytidine + GTP => CMP + GDP + H+ in the cytosol. Cytidine kinase (GTP) (EC 2.7.1.48), encoded by WP_009560562.1.
- DAMP + H2O => Deoxyadenosine + Phosphate in the cytosol. 5'-nucleotidase (dAMP) (EC 3.1.3.89), encoded by WP_009559913.1.
- AMP + H2O => Adenosine + Phosphate in the cytosol. 5'-nucleotidase (AMP) (EC 3.1.3.5), encoded by WP_009559822.1 or WP_009559913.1.
- Adenosine + ATP => ADP + AMP + H+ in the cytosol. Adenosine kinase (EC 2.7.1.74), encoded by WP_009559554.1 or WP_009559731.1.
- DGMP + H2O => Deoxyguanosine + Phosphate in the cytosol. 5'-nucleotidase (dGMP) (EC 3.1.3.89), encoded by WP_009559913.1.
- GTP + H2O => GDP + H+ + Phosphate in the cytosol. Nucleoside-triphosphatase (GTP) (EC 3.6.5.6), encoded by WP_009560292.1.
- CTP + H2O => CDP + H+ + Phosphate in the cytosol. Nucleoside-triphosphatase (CTP) (EC 3.6.1.5), encoded by WP_009560292.1.
- H+ + Phosphoenolpyruvate + UDP => Pyruvate + UTP in the cytosol. Pyruvate kinase(2) (EC 2.7.1.40), no gene assigned.
- Reduced thioredoxin + UTP => DUTP + H2O + Oxidized thioredoxin in the cytosol. Ribonucleoside triphosphate reductase  UTP (EC 1.17.4.2), encoded by WP_009560050.1 or WP_009560373.1.
- DUTP + H2O => DUMP + H+ + Diphosphate in the cytosol. DUTP diphosphatase (EC 3.6.1.23), encoded by WP_009559751.1.
- DUMP + H2O => Deoxyuridine + Phosphate in the cytosol. 5'-nucleotidase (dUMP) (EC 3.1.3.89), encoded by WP_009559201.1 or WP_009559913.1.
- ATP + Deoxyuridine => ADP + DUMP + H+ in the cytosol. Deoxyuridine kinase (ATP:Deoxyuridine) (EC 2.7.1.21), encoded by WP_009560018.1.
- DUMP + 5,10-Methylenetetrahydrofolate => 7,8-Dihydrofolate + DTMP in the cytosol. Thymidylate synthase (EC 2.1.1.45), encoded by WP_009560208.1.
- ATP + DTMP <=> ADP + DTDP in the cytosol. DTMP kinase (EC 2.7.4.9), encoded by WP_009559779.1.
- ATP + DTDP <=> ADP + DTTP in the cytosol. Nucleoside-diphosphate kinase (ATP:dTDP) (EC 2.7.4.6), no gene assigned.
- DTMP + H2O => Phosphate + Thymidine in the cytosol. 5'-nucleotidase (dTMP) (EC 3.1.3.89), encoded by WP_009559201.1 or WP_009559913.1.
- ATP + Thymidine => ADP + DTMP + H+ in the cytosol. Thymidine kinase (ATP:thymidine) (EC 2.7.1.21), encoded by WP_009560018.1.
- ATP + DUMP <=> ADP + DUDP in the cytosol. Uridylate kinase (dUMP) (EC 2.7.4.9), encoded by WP_009559779.1 or WP_009559900.1 or WP_009560250.1.
- ADP + Reduced thioredoxin => DADP + H2O + Oxidized thioredoxin in the cytosol. Ribonucleoside-diphosphate reductase (ADP) (EC 1.17.4.1), encoded by WP_009559809.1.
- GDP + Reduced thioredoxin => DGDP + H2O + Oxidized thioredoxin in the cytosol. Ribonucleoside-diphosphate reductase (GDP) (EC 1.17.4.1), encoded by WP_009559809.1.
- Reduced thioredoxin + UDP => DUDP + H2O + Oxidized thioredoxin in the cytosol. Ribonucleoside-diphosphate reductase (UDP) (EC 1.17.4.1), encoded by WP_009559809.1.
- ATP + Reduced thioredoxin => DATP + H2O + Oxidized thioredoxin in the cytosol. Ribonucleoside triphosphate reductase  ATP (EC 1.17.4.2), encoded by WP_009560050.1 or WP_009560373.1.
- DATP + H+ + H2O => DITP + Ammonium in the cytosol. DATP amine hydrolysis (spontaneous), spontaneous (no gene).
- DITP + H2O => DIMP + H+ + Diphosphate in the cytosol. Nucleoside triphosphate pyrophosphorylase (ditp) (EC 3.6.1.66), encoded by WP_040537327.1.
- DIMP + H2O => Deoxyinosine + Phosphate in the cytosol. 5'-nucleotidase (dIMP), no gene assigned.
- GTP + Reduced thioredoxin => DGTP + H2O + Oxidized thioredoxin in the cytosol. Ribonucleoside triphosphate reductase  GTP (EC 1.17.4.2), encoded by WP_009560050.1 or WP_009560373.1.
- CTP + Reduced thioredoxin => DCTP + H2O + Oxidized thioredoxin in the cytosol. Ribonucleoside triphosphate reductase  CTP (EC 1.17.4.2), encoded by WP_009560050.1 or WP_009560373.1.

Genes: WP_009559913.1, WP_009559101.1, WP_009559731.1, WP_009559554.1, WP_009559967.1, WP_009559660.1, WP_009560227.1, WP_009560562.1, WP_009559900.1, WP_009559881.1, WP_009558841.1, WP_009560300.1, WP_009559779.1, WP_009560018.1, WP_009559018.1, WP_009559751.1, WP_009560541.1, WP_009560552.1, WP_009560357.1, WP_009559201.1, WP_009559822.1, WP_009560292.1, WP_040537327.1, WP_009559352.1, WP_009559809.1, WP_009560050.1, WP_009560373.1, WP_009560208.1, WP_009560250.1, WP_009559604.1, WP_009560014.1, WP_040537319.1

Subsystem: Nucleotide Salvage Pathway